Cell wall organisation > hemicellulose
Petunia axillaris, MapMan bin assignment (PLAZA 5.0)

Identifier: 21.2
Parent bin: Cell wall organisation
Child terms with annotated genes: Cell wall organisation > hemicellulose > xyloglucan (29); Cell wall organisation > hemicellulose > xylan (49); Cell wall organisation > hemicellulose > heteromannan (38); Cell wall organisation > hemicellulose > arabinogalactan (17)

Cell wall organisation > hemicellulose > xyloglucan (29):
Peaxi162Scf01294g00037 Peaxi162Scf00222g00238 Peaxi162Scf00045g01645 Peaxi162Scf01333g00114 Peaxi162Scf00945g00005 Peaxi162Scf00119g00623 Peaxi162Scf00016g02427 Peaxi162Scf00128g00436 Peaxi162Scf00952g00031 Peaxi162Scf00359g00115 Peaxi162Scf00160g00715 Peaxi162Scf00048g00195 Peaxi162Scf00274g00039 Peaxi162Scf01346g00216 Peaxi162Scf00106g00422 Peaxi162Scf00069g01935 Peaxi162Scf00382g00313 Peaxi162Scf00129g00836 Peaxi162Scf00274g00311 Peaxi162Scf00722g00019 Peaxi162Scf00106g00042 Peaxi162Scf00521g00053 Peaxi162Scf01161g00025 Peaxi162Scf00189g00052 Peaxi162Scf00054g00025
Peaxi162Scf00043g00252 Peaxi162Scf00892g00009 Peaxi162Scf00152g00326 Peaxi162Scf00069g01936

Cell wall organisation > hemicellulose > xylan (49):
Peaxi162Scf00037g00330, Peaxi162Scf01261g00013, Peaxi162Scf00304g00133, Peaxi162Scf00078g01420, Peaxi162Scf00535g00124, Peaxi162Scf00284g00420, Peaxi162Scf00264g00836, Peaxi162Scf00019g00159, Peaxi162Scf00469g00127, Peaxi162Scf00252g00922, Peaxi162Scf00001g00306, Peaxi162Scf00242g00415, Peaxi162Scf01261g00010, Peaxi162Scf00264g00837, Peaxi162Scf00626g00614, Peaxi162Scf00014g00125, Peaxi162Scf00073g00223, Peaxi162Scf00228g00731, Peaxi162Scf00941g00014, Peaxi162Scf01149g00325, Peaxi162Scf00412g00051, Peaxi162Scf00160g00838, Peaxi162Scf00828g10013, Peaxi162Scf00161g00159, Peaxi162Scf00628g00413,
Peaxi162Scf01235g00009, Peaxi162Scf00276g00133, Peaxi162Scf00011g01522, Peaxi162Scf00284g01039, Peaxi162Scf00009g01233, Peaxi162Scf00095g00061, Peaxi162Scf01208g00152, Peaxi162Scf00005g04210, Peaxi162Scf00086g01318, Peaxi162Scf00252g00921, Peaxi162Scf00284g01038, Peaxi162Scf00380g00314, Peaxi162Scf00012g01813, Peaxi162Scf00263g00418, Peaxi162Scf00688g00011, Peaxi162Scf00961g00042, Peaxi162Scf52871g00007, Peaxi162Scf00303g01112, Peaxi162Scf00822g00007, Peaxi162Scf00129g00074, Peaxi162Scf00744g00362, Peaxi162Scf00207g00230, Peaxi162Scf00135g01431, Peaxi162Scf01503g00002

Cell wall organisation > hemicellulose > heteromannan (38):
Peaxi162Scf00032g00202, Peaxi162Scf00423g00128, Peaxi162Scf00374g00117, Peaxi162Scf00638g00024, Peaxi162Scf00045g00322, Peaxi162Scf00074g01144, Peaxi162Scf00132g00018, Peaxi162Scf01509g00013, Peaxi162Scf00038g02520, Peaxi162Scf00004g00009, Peaxi162Scf00110g00161, Peaxi162Scf00516g00650, Peaxi162Scf00244g00018, Peaxi162Scf00268g01015, Peaxi162Scf00046g00053, Peaxi162Scf00276g00132, Peaxi162Scf00818g00045, Peaxi162Scf00843g00011, Peaxi162Scf00366g00817, Peaxi162Scf00157g00415, Peaxi162Scf00001g00303, Peaxi162Scf00090g00188, Peaxi162Scf00218g00314, Peaxi162Scf00059g01813, Peaxi162Scf00052g00014,
Peaxi162Scf00970g00169, Peaxi162Scf00140g00212, Peaxi162Scf00078g00839, Peaxi162Scf01196g00022, Peaxi162Scf00789g00411, Peaxi162Scf00006g02911, Peaxi162Scf00276g00131, Peaxi162Scf00548g00024, Peaxi162Scf00276g00130, Peaxi162Scf00548g00028, Peaxi162Scf00818g00048, Peaxi162Scf00366g00816, Peaxi162Scf00374g00728

Cell wall organisation > hemicellulose > arabinogalactan (17):
Peaxi162Scf00007g00828, Peaxi162Scf00016g10134, Peaxi162Scf00027g00048, Peaxi162Scf00047g01821, Peaxi162Scf00069g02135, Peaxi162Scf00078g01132, Peaxi162Scf00091g00013, Peaxi162Scf00118g01926, Peaxi162Scf00128g00135, Peaxi162Scf00129g00633, Peaxi162Scf00129g01539, Peaxi162Scf00165g01724, Peaxi162Scf00235g00317, Peaxi162Scf00288g00815, Peaxi162Scf00548g00653, Peaxi162Scf00660g00046, Peaxi162Scf00662g00015
